Glutathione biosynthesis in Fischerella major NIES-592

Class: Sulfur metabolism. Proteins placed by automatic annotation (unreviewed entries).

Sub-pathway: glutathione from L-cysteine and L-glutamate
Step 2 of 2: glutathione synthase (EC 6.3.2.3). Genes: gshB (NIES592_09945, A0A1U7H107)
  gamma-L-glutamyl-L-cysteine + glycine + ATP = glutathione + ADP + phosphate + H(+) [RHEA:13557]
